Phosphatidylinositol phosphate biosynthesis in Poecile atricapillus

Class: Phospholipid metabolism. Proteins placed by automatic annotation (unreviewed entries).

Member: phosphatidylinositol-4,5-bisphosphate 3-kinase (EC 2.7.1.153); non-specific serine/threonine protein kinase (EC 2.7.11.1); phosphatidylinositol 3-kinase (EC 2.7.1.137); phosphatidylinositol-4-phosphate 3-kinase (EC 2.7.1.154). Genes: Pik3cg (POEATR_R12769, A0A7K7QL05)
  a 1,2-diacyl-sn-glycero-3-phospho-(1D-myo-inositol-4,5-bisphosphate) + ATP = a 1,2-diacyl-sn-glycero-3-phospho-(1D-myo-inositol-3,4,5-trisphosphate) + ADP + H(+) [RHEA:21292]
  L-seryl-[protein] + ATP = O-phospho-L-seryl-[protein] + ADP + H(+) [RHEA:17989]
  a 1,2-diacyl-sn-glycero-3-phospho-(1D-myo-inositol) + ATP = a 1,2-diacyl-sn-glycero-3-phospho-(1D-myo-inositol-3-phosphate) + ADP + H(+) [RHEA:12709]
  a 1,2-diacyl-sn-glycero-3-phospho-(1D-myo-inositol 4-phosphate) + ATP = a 1,2-diacyl-sn-glycero-3-phospho-(1D-myo-inositol-3,4-bisphosphate) + ADP + H(+) [RHEA:18373]
Member: phosphatidylinositol-4,5-bisphosphate 3-kinase (EC 2.7.1.153); phosphatidylinositol 3-kinase (EC 2.7.1.137). Genes: Pik3cd (POEATR_R03246, A0A7K7R325)
  a 1,2-diacyl-sn-glycero-3-phospho-(1D-myo-inositol-4,5-bisphosphate) + ATP = a 1,2-diacyl-sn-glycero-3-phospho-(1D-myo-inositol-3,4,5-trisphosphate) + ADP + H(+) [RHEA:21292]
  1-octadecanoyl-2-(5Z,8Z,11Z,14Z)-eicosatetraenoyl-sn-glycero-3-phospho-1D-myo-inositol 4,5-bisphosphate + ATP = 1-octadecanoyl-2-(5Z,8Z,11Z,14Z-eicosatetraenoyl)-sn-glycero-3-phospho-(1D-myo-inositol 3,4,5-triphosphate) + ADP + H(+) [RHEA:43396]
  a 1,2-diacyl-sn-glycero-3-phospho-(1D-myo-inositol) + ATP = a 1,2-diacyl-sn-glycero-3-phospho-(1D-myo-inositol-3-phosphate) + ADP + H(+) [RHEA:12709]
